EMBL GEMs Algoriphagus terrigena DSM 22685: Fatty Acid Metabolism
Organism: Algoriphagus terrigena DSM 22685
4 reactions and 1 gene.
The model file names no subsystems; reactions are grouped by the subsystem or pathway that their identifiers have in BiGG, VMH, KEGG or MetaCyc, so a group may be only a fragment of its pathway.

- H2O + Phosphatidyl 1D myo inositol => 1,2-Diacyl-sn-glycerol (dihexadecanoyl, n-C16:0) + H+ + 1D-myo-Inositol 1-phosphate in the cytosol. PLCD, encoded by WP_026966885.1.
- H2O + Phosphatidylethanolamine (dihexadecanoyl, n-C16:0) => 2-Acyl-sn-glycero-3-phosphoethanolamine (n-C16:0) + H+ + Hexadecanoate (n-C16:0) in the cytosol. PLIPA1E160 (EC 3.1.1.32), no gene assigned.
- H2O + Phosphatidylethanolamine (dioctadecanoyl, n-C18:0) => 2-Acyl-sn-glycero-3-phosphoethanolamine (n-C18:0) + H+ + Octadecanoate (n-C18:0) in the cytosol. PLIPA1E180 (EC 3.1.1.32), no gene assigned.
- ATP + 9 Coenzyme A + 8 Flavin adenine dinucleotide oxidized + 8 H2O + 8 Nicotinamide adenine dinucleotide + Octadecanoate (n-C18:0) => 9 Acetyl-CoA + AMP + 8 Flavin adenine dinucleotide reduced + 8 H+ + 8 Nicotinamide adenine dinucleotide - reduced + Diphosphate in the cytosol. Fatty acid oxidation (octadecanoate), no gene assigned.